Organism: Homo sapiens

Components:
1. ANKK1 (Ankyrin repeat and protein kinase domain-containing protein 1, UniProt Q8NFD2)
2. NME7 (Nucleoside diphosphate kinase 7, UniProt Q9Y5B8)

hu.MAP: huMAP3_12630.1
Evidence: machine learning method evidence used in automatic assertion (ECO:0008004)

Complex: Predicted complex ANKK1-NME7
Complex Portal accession: CPX-17626